Protein homeostasis > ubiquitin-proteasome system > ubiquitin-fold protein conjugation > HUB conjugation
Quercus lobata, MapMan bin assignment (PLAZA 5.0)

Identifier: 19.2.2.4
Parent bin: Protein homeostasis > ubiquitin-proteasome system > ubiquitin-fold protein conjugation
Child terms with annotated genes: Protein homeostasis > ubiquitin-proteasome system > ubiquitin-fold protein conjugation > HUB conjugation > ubiquitin-fold protein (HUB) (3)

Protein homeostasis > ubiquitin-proteasome system > ubiquitin-fold protein conjugation > HUB conjugation > ubiquitin-fold protein (HUB) (3):
- LOC115951175 (ubiquitin-like protein 5)
- LOC115952175 (ubiquitin-like protein 5)
- LOC115983396 (ubiquitin-like protein 5)
